Organism: Chlamydomonas reinhardtii
Source: MapMan bin assignment (PLAZA 5.0)

Genes assigned to this bin (1):
- CHLRE_03g187450v5 (uncharacterized protein)

MapMan bin: Carbohydrate metabolism > oxidative pentose phosphate pathway > non-oxidative phase > ribose 5-phosphate isomerase
Identifier: 3.9.2.1
Parent bin: Carbohydrate metabolism > oxidative pentose phosphate pathway > non-oxidative phase
